UDP-N-acetyl-alpha-D-glucosamine biosynthesis in Acinetobacter defluvii

Class: Nucleotide-sugar biosynthesis. Proteins placed by automatic annotation (unreviewed entries).

Sub-pathway: UDP-N-acetyl-alpha-D-glucosamine from N-acetyl-alpha-D-glucosamine 1-phosphate
Step 1 of 1: UDP-N-acetylglucosamine diphosphorylase (EC 2.7.7.23); glucosamine-1-phosphate N-acetyltransferase (EC 2.3.1.157). Genes: glmU (DJ533_18045, A0A2S2FH69)
  N-acetyl-alpha-D-glucosamine 1-phosphate + UTP + H(+) = UDP-N-acetyl-alpha-D-glucosamine + diphosphate [RHEA:13509]
  alpha-D-glucosamine 1-phosphate + acetyl-CoA = N-acetyl-alpha-D-glucosamine 1-phosphate + CoA + H(+) [RHEA:13725]
